RNA processing > RNA surveillance > exosome complex > EXO9 core complex
Brassica oleracea, MapMan bin assignment (PLAZA 5.0)

Identifier: 16.4.1.1
Parent bin: RNA processing > RNA surveillance > exosome complex
Child terms with annotated genes: RNA processing > RNA surveillance > exosome complex > EXO9 core complex > component RRP40 (1); RNA processing > RNA surveillance > exosome complex > EXO9 core complex > component RRP41 (3); RNA processing > RNA surveillance > exosome complex > EXO9 core complex > component RRP42 (1); RNA processing > RNA surveillance > exosome complex > EXO9 core complex > component RRP43 (1); RNA processing > RNA surveillance > exosome complex > EXO9 core complex > component RRP45 (2); RNA processing > RNA surveillance > exosome complex > EXO9 core complex > component RRP46 (1); RNA processing > RNA surveillance > exosome complex > EXO9 core complex > component RRP4 (1); RNA processing > RNA surveillance > exosome complex > EXO9 core complex > component CSL4 (1); RNA processing > RNA surveillance > exosome complex > EXO9 core complex > component MTR3/RRP41L (2)

RNA processing > RNA surveillance > exosome complex > EXO9 core complex > component RRP40 (1):
BolC3t21057H

RNA processing > RNA surveillance > exosome complex > EXO9 core complex > component RRP41 (3):
BolC6t37931H, BolC6t37946H, BolC8t51230H

RNA processing > RNA surveillance > exosome complex > EXO9 core complex > component RRP42 (1):
BolC1t05536H

RNA processing > RNA surveillance > exosome complex > EXO9 core complex > component RRP43 (1):
- BolC9t55109H

RNA processing > RNA surveillance > exosome complex > EXO9 core complex > component RRP45 (2):
BolC6t37852H, BolC8t51141H

RNA processing > RNA surveillance > exosome complex > EXO9 core complex > component RRP46 (1):
BolC3t19335H

RNA processing > RNA surveillance > exosome complex > EXO9 core complex > component RRP4 (1):
BolC5t28966H

RNA processing > RNA surveillance > exosome complex > EXO9 core complex > component CSL4 (1):
- BolC6t39025H

RNA processing > RNA surveillance > exosome complex > EXO9 core complex > component MTR3/RRP41L (2):
- BolC7t46030H
- BolC1t02314H
